Organism: Oceanisphaera psychrotolerans. Proteins placed by automatic annotation (unreviewed entries).

Sub-pathway: L-leucine from 3-methyl-2-oxobutanoate
Step 1 of 4: 2-isopropylmalate synthase (EC 2.3.3.13). Genes: leuA (BFR47_07615, A0A1J4QCG8)
  3-methyl-2-oxobutanoate + acetyl-CoA + H2O = (2S)-2-isopropylmalate + CoA + H(+) [RHEA:21524]
Step 2 of 4: 3-isopropylmalate dehydratase (EC 4.2.1.33). Genes: leuD (BFR47_07630, A0A1J4Q9T1)
  (2R,3S)-3-isopropylmalate = (2S)-2-isopropylmalate [RHEA:32287]
Step 3 of 4: 3-isopropylmalate dehydrogenase (EC 1.1.1.85). Genes: leuB (BFR47_07620, A0A1J4QCC5)
  (2R,3S)-3-isopropylmalate + NAD(+) = 4-methyl-2-oxopentanoate + CO2 + NADH [RHEA:32271]
Step 4 of 4: branched-chain-amino-acid transaminase (EC 2.6.1.42). Genes: ilvE (BFR47_08190, A0A1J4QI76)
  L-valine + 2-oxoglutarate = 3-methyl-2-oxobutanoate + L-glutamate [RHEA:24813]
  L-leucine + 2-oxoglutarate = 4-methyl-2-oxopentanoate + L-glutamate [RHEA:18321]
  L-isoleucine + 2-oxoglutarate = (S)-3-methyl-2-oxopentanoate + L-glutamate [RHEA:24801]

Pathway: L-leucine biosynthesis (amino-acid biosynthesis) in Oceanisphaera psychrotolerans.
